A KEGG organism pathway
Organism: Nocardiopsis flavescens (Prokaryotes > Bacteria > Actinomycetota > Nocardiopsis)
Derived from the reference map by orthology, which does not show that the pathway is active here.
Only part of this genome's gene assignments is listed here.

[Genes]
- HUT17_04640: flavin reductase family protein [K21297; EC 1.5.1.36]

Name of this pathway: Biosynthesis of type II polyketide products - Nocardiopsis flavescens
KEGG pathway nfe01057
Class: Metabolism > Metabolism of terpenoids and polyketides
